Quorum sensing - Paenibacillus riograndensis
KEGG pathway pri02024
Organism: Paenibacillus riograndensis (Prokaryotes > Bacteria > Bacilli > Paenibacillus)
Derived from the reference map by orthology, which does not show that the pathway is active here.
Class: Cellular Processes > Cellular community - prokaryotes

[Interactions and regulation (reference wiring, genes placed by orthology)]
- luxS is linked to R-THMF (relation type not given).
- PRIO_0119 [spo0F] activates spo0A by phosphorylation.
- PRIO_5368 [spo0B] activates spo0A by phosphorylation.
- PRIO_0850 [nisK]/PRIO_2430 [nisK] activates PRIO_0851 [nisR]/PRIO_2429 [nisR]/PRIO_3965 [nisR] by phosphorylation.
- PRIO_0851 [nisR]/PRIO_2429 [nisR]/PRIO_3965 [nisR] induces expression of PRIO_0850 [nisK]/PRIO_2430 [nisK], PRIO_0851 [nisR]/PRIO_2429 [nisR]/PRIO_3965 [nisR], srtF1/srtF3, PRIO_0853 [nisE]/PRIO_2427 [nisE] and PRIO_0852 [nisG]/PRIO_2428 [nisG].

[Genes]
- PRIO_1194: mannan endo-1,4-beta-mannosidase [K01218; EC 3.2.1.78]
- PRIO_1195: mannan endo-1,4-beta-mannosidase [K01218; EC 3.2.1.78]
- PRIO_1218: mannan endo-1,4-beta-mannosidase [K01218; EC 3.2.1.78]
- PRIO_1710: mannan endo-1,4-beta-mannosidase [K01218; EC 3.2.1.78]
- PRIO_1712: mannan endo-1,4-beta-mannosidase [K01218; EC 3.2.1.78]
- PRIO_1944: mannan endo-1,4-beta-mannosidase [K01218; EC 3.2.1.78]
- PRIO_3317: mannan endo-1,4-beta-mannosidase [K01218; EC 3.2.1.78]
- PRIO_5085: mannan endo-1,4-beta-mannosidase [K01218; EC 3.2.1.78]
- PRIO_3193: GTP cyclohydrolase II [K01497; EC 3.5.4.25]
- trpE (PRIO_4471): Anthranilate synthase component 1 [K01657; EC 4.1.3.27]
- PRIO_0316: Pectate lyase/Amb allergen [K01728; EC 4.2.2.2]
- livG (PRIO_1431): High-affinity branched-chain amino acid transport ATP-binding protein LivG [K01995]
- braG (PRIO_1432): High-affinity branched-chain amino acid transport ATP-binding protein BraG [K01996]
- PRIO_1429: hypothetical protein [K01997]
- PRIO_1430: ABC transporter [K01998]
- PRIO_1433: Extracellular ligand-binding receptor [K01999]
- dppD (PRIO_0416): Dipeptide transport ATP-binding protein DppD [K02031]
- PRIO_0975: putative peptide import ATP-binding protein BOV_A0348 [K02031]
- PRIO_1204: putative peptide ABC transporter ATP-binding protein y4tR [K02031]
- PRIO_3220: putative peptide ABC transporter ATP-binding protein y4tR [K02031]
- PRIO_3653: peptide ABC transporter ATPase [K02031]
- appD1 (PRIO_4374): Oligopeptide transport ATP-binding protein AppD [K02031]
- appD3 (PRIO_4575): Oligopeptide transport ATP-binding protein AppD [K02031]
- appD5 (PRIO_4614): Oligopeptide transport ATP-binding protein AppD [K02031]
- PRIO_4943: putative peptide ABC transporter ATP-binding protein y4tR [K02031]
- ykfD (PRIO_0417): putative oligopeptide transport ATP-binding protein YkfD [K02032]
- appF1 (PRIO_0976): Oligopeptide transport ATP-binding protein AppF [K02032]
- appF3 (PRIO_1205): Oligopeptide transport ATP-binding protein AppF [K02032]
- appF5 (PRIO_3221): Oligopeptide transport ATP-binding protein AppF [K02032]
- dppF (PRIO_3652): Dipeptide transport ATP-binding protein DppF [K02032]
- appF7 (PRIO_4373): Oligopeptide transport ATP-binding protein AppF [K02032]
- appF9 (PRIO_4574): Oligopeptide transport ATP-binding protein AppF [K02032]
- appF11 (PRIO_4613): Oligopeptide transport ATP-binding protein AppF [K02032]
- PRIO_4942: putative peptide ABC transporter ATP-binding protein y4tS [K02032]
- PRIO_0414: binding-protein-dependent transport system inner membrane protein [K02033]
- appB1 (PRIO_0973): Oligopeptide transport system permease protein AppB [K02033]
- dppB1 (PRIO_1207): Dipeptide transport system permease protein DppB [K02033]
- PRIO_3218: ABC transporter permease [K02033]
- PRIO_3655: peptide ABC transporter permease [K02033]
- appB3 (PRIO_4376): Oligopeptide transport system permease protein AppB [K02033]
- appB5 (PRIO_4579): Oligopeptide transport system permease protein AppB [K02033]
- dppB3 (PRIO_4618): Dipeptide transport system permease protein DppB [K02033]
- PRIO_4945: binding-protein-dependent transport systems inner membrane component [K02033]
- PRIO_0415: oligopeptide ABC transporter permease [K02034]
- PRIO_0974: binding-protein-dependent transport system inner membrane component [K02034]
- dppC1 (PRIO_1208): Dipeptide transport system permease protein DppC [K02034]
- PRIO_3219: ABC transporter permease [K02034]
- PRIO_3654: peptide ABC transporter permease [K02034]
- PRIO_4375: binding-protein-dependent transport system inner membrane component [K02034]
- PRIO_4578: oligopeptide ABC transporter [K02034]
- dppC3 (PRIO_4617): Dipeptide transport system permease protein DppC [K02034]
- dppC5 (PRIO_4944): Dipeptide transport system permease protein DppC [K02034]
- PRIO_0413: family 5 extracellular solute-binding protein [K02035]
- PRIO_0972: extracellular solute-binding protein, family 5 [K02035]
- PRIO_1206: ABC-type dipeptide transport system [K02035]
- PRIO_3217: putative secreted protein [K02035]
- PRIO_3656: dipeptide ABC transporter periplasmic protein [K02035]
- PRIO_4377: extracellular solute-binding protein, family 5 [K02035]
- PRIO_4577: hypothetical protein [K02035]
- PRIO_4616: extracellular solute-binding protein family 5 [K02035]
- PRIO_4941: nickel ABC transporter periplasmic nickel-binding protein [K02035]
- PRIO_6797: oligopeptide ABC transporter oligopeptide-binding protein AppA [K02035]
- potA1 (PRIO_0388): Spermidine\/putrescine import ATP-binding protein PotA [K02052]
- PRIO_0438: ABC transporter ATP-binding protein [K02052]
- PRIO_1054: iron ABC transporter ATP-binding protein [K02052]
- potA3 (PRIO_1068): Spermidine\/putrescine import ATP-binding protein PotA [K02052]
- PRIO_0387: binding-protein-dependent transport system inner membrane protein [K02053]
- PRIO_0437: binding-protein-dependent transport system inner membrane component [K02053]
- PRIO_1053: spermidine\/putrescine ABC transporter permease II [K02053]
- PRIO_1067: putative membrane protein [K02053]
- PRIO_0390: binding-protein-dependent transport system inner membrane protein [K02054]
- PRIO_0436: ABC transporter permease protein [K02054]
- PRIO_1052: spermidine\/putrescine ABC transporter permease I [K02054]
- PRIO_1066: ABC transporter permease [K02054]
- PRIO_0389: extracellular solute-binding protein [K02055]
- PRIO_0435: putative periplasmic solute-bindingprotein [K02055]
- PRIO_1050: ABC transporter substrate-binding protein [K02055]
- PRIO_1065: putative secreted protein [K02055]
- PRIO_0119: response regulator [K02490]
- secA (PRIO_6249): preprotein translocase subunit SecA [K03070; EC 7.4.2.8]
- PRIO_6152: preprotein translocase subunit SecE [K03073]
- PRIO_0190: preprotein translocase subunit SecG [K03075]
- secY (PRIO_6115): preprotein translocase subunit SecY [K03076]
- ffh (PRIO_4110): signal recognition particle subunit SRP54 [K03106; EC 3.6.5.4]
- ftsY (PRIO_3166): fused signal recognition particle receptor [K03110]
- PRIO_5312: preprotein translocase subunit YajC [K03210]
- PRIO_6817: YidC/Oxa1 family membrane protein insertase [K03217]
- PRIO_5368: hypothetical protein [K06375; EC 2.7.-.-]
- luxS (PRIO_1502): S-ribosylhomocysteine lyase [K07173; EC 4.4.1.21]
- PRIO_2754: hypothetical protein [K07667]
- kdpE (PRIO_5342): KDP operon transcriptional regulatory protein KdpE [K07667]
- PRIO_4172: putative membrane protein [K07680; EC 2.7.13.3]
- degU (PRIO_6288): Transcriptional regulatory protein DegU [K07692]
- spo0A (PRIO_4664): Stage 0 sporulation protein A [K07699]
- PRIO_4206: hypothetical protein [K07800]
- PRIO_2829: putative membrane protein [K07813]
- PRIO_4657: putative membrane protein [K07813]
- PRIO_3405: hypothetical protein [K09936]
- PRIO_3407: hypothetical protein [K09936]
- oppF (PRIO_5141): Oligopeptide transport ATP-binding protein OppF [K10823]
- PRIO_4765: cyclic nucleotide-binding protein [K10914]
- ribD (PRIO_4539): diaminohydroxyphosphoribosylaminopyrimidine deaminase / 5-amino-6-(5-phosphoribosylamino)uracil reductase [K11752; EC 3.5.4.26, 1.1.1.193]
- aiiB (PRIO_3470): N-acyl homoserine lactone hydrolase [K13075; EC 3.1.1.81]
- oppA (PRIO_5145): Oligopeptide-binding protein OppA [K15580]
- oppB (PRIO_5144): Oligopeptide transport system permease protein OppB [K15581]
- oppC (PRIO_5143): Oligopeptide transport system permease protein OppC [K15582]
- oppD1 (PRIO_3075): Oligopeptide transport ATP-binding protein OppD [K15583]
- oppD3 (PRIO_5142): Oligopeptide transport ATP-binding protein OppD [K15583]
- PRIO_0850: sensor histidine kinase [K20487; EC 2.7.13.3]
- PRIO_2430: histidine kinase,HAMP domain-containing protein,histidine kinase [K20487; EC 2.7.13.3]
- PRIO_0851: response regulator [K20488]
- PRIO_2429: response regulator with CheY-like receiver domain and winged-helix DNA-binding domain [K20488]
- PRIO_3965: regulatory protein vanR [K20488]
- srtF1 (PRIO_0854): Lantibiotic transport ATP-binding protein SrtF [K20490]
- srtF3 (PRIO_2426): Lantibiotic transport ATP-binding protein SrtF [K20490]
- PRIO_0853: permease [K20491]
- PRIO_2427: lantibiotic protection ABC transporter permease subunit, MutE/EpiE family [K20491]
- PRIO_0852: permease [K20492]
- PRIO_2428: lantibiotic ABC transporter permease [K20492]
